A KEGG organism pathway
Organism: Tsukamurella tyrosinosolvens (Prokaryotes > Bacteria > Actinomycetota > Tsukamurella)
Genes are placed on KEGG's reference pathway by orthology. The organism may not use every step.

## Reactions
Trinitrotoluene => 4-Hydroxylamino-2,6-dinitrotoluene. Trinitrotoluene + 2 NADPH + 2 H+ <=> 4-Hydroxylamino-2,6-dinitrotoluene + 2 NADP+ + H2O (R08014, EC 1.-.-.-). Catalysed by N-ethylmaleimide reductase: ASU32_13485.
Trinitrotoluene => 4-Hydroxylamino-2,6-dinitrotoluene. Trinitrotoluene + 2 NADH + 2 H+ <=> 4-Hydroxylamino-2,6-dinitrotoluene + 2 NAD+ + H2O (R08017, EC 1.-.-.-). Catalysed by N-ethylmaleimide reductase: ASU32_13485.
Trinitrotoluene => 2-Hydroxylamino-4,6-dinitrotoluene. Trinitrotoluene + 2 NADH + 2 H+ <=> 2-Hydroxylamino-4,6-dinitrotoluene + 2 NAD+ + H2O (R08042, EC 1.-.-.-). Catalysed by N-ethylmaleimide reductase: ASU32_13485.

## Compounds on the reference map, across all species
4-Cresol; (S)-Methylmalonate semialdehyde; 2,4-Dinitrotoluene; 2,4-Diaminotoluene; Trinitrotoluene; 4-Hydroxylamino-2,6-dinitrotoluene; 2-Hydroxylamino-4,6-dinitrotoluene; 4-Amino-2,6-dinitrotoluene; 2-Amino-4,6-dinitrotoluene; 2,4-Diamino-6-nitrotoluene; 2,6-Diamino-4-nitrotoluene; 2-Amino-4-nitrotoluene; 2,4-Diamino-6-hydroxylaminotoluene; 2,4,6-Triaminotoluene; 2,4,6-Trihydroxytoluene; 2,4-Dihydroxylamino-6-nitrotoluene; 4-Amino-2-hydroxylamino-6-nitrotoluene; 4,4',6,6'-Tetranitro-2,2'-azoxytoluene; 2,4',6,6'-Tetranitro-2',4-azoxytoluene; 2,2',6,6'-Tetranitro-4,4'-azoxytoluene; 2-Amino-5-hydroxyl-4-hydroxylamino-6-nitrotoluene; 4-Acetamido-2-amino-6-nitrotoluene; 4-Methyl-5-nitrocatechol; 2-Hydroxy-5-methylquinone; 2,4,5-Trihydroxytoluene; cis,cis-2,4-Dihydroxy-5-methyl-6-oxo-2,4-hexadienoate; 4-Amino-2-nitrotoluene

This pathway is Nitrotoluene degradation - Tsukamurella tyrosinosolvens.
KEGG pathway tsm00633
Class: Metabolism > Xenobiotics biodegradation and metabolism

## Related pathways
Valine, leucine and isoleucine degradation; Toluene degradation
